L-methionine biosynthesis via de novo pathway in Idiomarina seosinensis

Class: Amino-acid biosynthesis. Proteins placed by automatic annotation (unreviewed entries).

Sub-pathway: L-homoserine from L-aspartate
Step 1 of 3: aspartate kinase (EC 2.7.2.4). Genes: CWI81_04400 (A0A432ZIL0)
  L-aspartate + ATP = 4-phospho-L-aspartate + ADP [RHEA:23776]
Step 1 of 3: aspartate kinase (EC 2.7.2.4); homoserine dehydrogenase (EC 1.1.1.3). Genes: CWI81_11330 (A0A432Z6S5)
  L-aspartate + ATP = 4-phospho-L-aspartate + ADP [RHEA:23776]
  L-homoserine + NAD(+) = L-aspartate 4-semialdehyde + NADH + H(+) [RHEA:15757]
  L-homoserine + NADP(+) = L-aspartate 4-semialdehyde + NADPH + H(+) [RHEA:15761]
Step 2 of 3: aspartate-semialdehyde dehydrogenase (EC 1.2.1.11). Genes: asd (CWI81_01230, A0A432ZIQ3)
  L-aspartate 4-semialdehyde + phosphate + NADP(+) = 4-phospho-L-aspartate + NADPH + H(+) [RHEA:24284]
